16bestgem Saccharina japonica: terminal O-glycans residues modification (via type 2 precursor disaccharide)
Organism: Saccharina japonica
3 reactions and 1 gene.

reaction | equation | compartment | EC | gene rule | PMID
GalT | UDP-α-D-galactose + an N-acetyl-β-D-glucosaminyl-R → a type 2 histo-blood group antigen precursor disaccharide + H+ + UDP | cytosol | - | SJ14181 | -
RXN-15276 | UDP-α-D-galactose + an N-acetyl-β-D-glucosaminyl-(1,3)-β-D-galactosyl-(1,4)-N-acetyl-β-D-glucosaminyl-R → an i antigen + H+ + UDP | cytosol | - | SJ14181 | -
RXN-15278 | UDP-α-D-galactose + a β-D-Gal-(1→4)-β-D-GlcNAc-(1→3)-[β-D-GlcNAc-(1→6)]-β-D-Gal-(1→4)-β-D-GlcNAc-R → an I antigen + H+ + UDP | cytosol | - | SJ14181 | -